One subsystem of EMBL GEMs Methylocella silvestris BL2, a genome-scale metabolic model of Methylocella silvestris BL2: 3 reactions and 2 genes.
The model file names no subsystems; reactions are grouped by the subsystem or pathway that their identifiers have in BiGG, VMH, KEGG or MetaCyc, so a group may be only a fragment of its pathway.

reaction | equation | compartment | EC | gene rule | PMID
4 carboxy 2 hydroxymuconate 6 semialdehyde dehydrogenase | H2O + Nicotinamide adenine dinucleotide + 2-Hydroxy-5-carboxymethylmuconate-Semialdehyde -> 2 H+ + Nicotinamide adenine dinucleotide - reduced + 5-Carboxymethyl-2-hydroxymuconate | cytosol | 1.2.1.60 | - | -
5 carboxymethyl 2 hydroxymuconate delta isomerase | 5-Carboxymethyl-2-hydroxymuconate -> 5-Carboxy-2-oxohept-3-enedioate | cytosol | 5.3.3.10 | - | -
2-hydroxyhepta-2,4-diene-1,7-dioate isomerase | 2-Hydroxyhepta-2-4-dienedioate <-> 2-Oxohept-3-ene-1,7-dioate | cytosol | - | WP_012590145.1 or WP_012592136.1 | -

Subsystem: Tyrosine metabolism